AMP biosynthesis via de novo pathway in Arenimonas oryziterrae DSM 21050 = YC6267

Class: Purine metabolism. Proteins placed by automatic annotation (unreviewed entries).

Sub-pathway: AMP from IMP
Step 1 of 2: adenylosuccinate synthase (EC 6.3.4.4). Genes: purA (N789_05620, A0A091AQD6)
  IMP + L-aspartate + GTP = N(6)-(1,2-dicarboxyethyl)-AMP + GDP + phosphate + 2 H(+) [RHEA:15753]
Step 2 of 2: adenylosuccinate lyase (EC 4.3.2.2). Genes: N789_01220 (A0A091BK04)
  (2S)-2-[5-amino-1-(5-phospho-beta-D-ribosyl)imidazole-4-carboxamido]succinate = 5-amino-1-(5-phospho-beta-D-ribosyl)imidazole-4-carboxamide + fumarate [RHEA:23920]
  N(6)-(1,2-dicarboxyethyl)-AMP = fumarate + AMP [RHEA:16853]
